One subsystem of 702969.3 (emmamglass/ProbioticsAndWomensHealth), a genome-scale metabolic model of Corynebacterium gottingense: 13 reactions and 10 genes.
The model file names no subsystems; reactions are grouped by the subsystem or pathway that their identifiers have in BiGG, VMH, KEGG or MetaCyc, so a group may be only a fragment of its pathway.
Identifiers like cii:CIMIT_03980 are KEGG genes, often of other species, which seem to stand in for this genome's matching genes.

reaction | equation | compartment | EC | gene rule | PMID
ATP:pantothenate 4'-phosphotransferase | Pantetheine + ATP <=> Phosphopantetheine + ADP + H+ | cytosol | 2.7.1.33, 2.7.1.34 | cii:CIMIT_03980 | -
Pantetheine-Phosphate Adenylyltransferase | ATP + Phosphopantetheine => Dephospho-CoA + PPi | cytosol | 2.7.7.3 | cii:CIMIT_05485 | -
Dephospho-Coa Kinase | ATP + Dephospho-CoA => ADP + CoA + H+ | cytosol | 2.7.1.24 | cii:CIMIT_05820 | -
ATP:pantothenate 4'-phosphotransferase | N-Pantothenoylcysteine + ATP <=> (R)-4'-Phosphopantothenoyl-L-cysteine + ADP + H+ | cytosol | 2.7.1.33 | cii:CIMIT_03980 | -
N-[(R)-4'-Phosphopantothenoyl]-L-cysteine carboxy-lyase | (R)-4'-Phosphopantothenoyl-L-cysteine + H+ => CO2 + Phosphopantetheine | cytosol | 4.1.1.36 | cii:CIMIT_06770 | -
Acetolactate Synthase | 2 Pyruvate + H+ => CO2 + ALCTT | cytosol | 2.2.1.6 | cii:CIMIT_05270 or cii:CIMIT_05275 | -
2,3-Dihydroxy-3-Methylbutanoate:Nadp+ Oxidoreductase (Isomerizing) | ALCTT + NADPH + H+ <=> 2,3-Dihydroxy-isovalerate + NADP | cytosol | 1.1.1.86 | cii:CIMIT_05280 | -
2,3-Dihydroxy-3-methylbutanoate hydro-lyase | 2,3-Dihydroxy-isovalerate => H2O + 3-Methyl-2-oxobutanoate | cytosol | 4.2.1.9 | cii:CIMIT_05250 | -
3-CH3-2-OXOBUTANOATE-OH-CH3-XFER-RXN | 3-Methyl-2-oxobutanoate + H2O + 5-10-Methylenetetrahydrofolate <=> 2-Dehydropantoate + Tetrahydrofolate | cytosol | 2.1.2.11 | cii:CIMIT_10590 | -
(R)-Pantoate:NADP+ 2-oxidoreductase | Pantoate + NADP <=> NADPH + H+ + 2-Dehydropantoate | cytosol | 1.1.1.169 | cii:CIMIT_08460 | -
ATP:pantothenate 4-phosphotransferase | PAN [extracellular] + H2O [cytosol] + ATP [cytosol] => ADP [cytosol] + Phosphate [cytosol] + H+ [cytosol] + PAN [cytosol] | several | - | - | -
ATP:pantothenate 4'-phosphotransferase | PAN + ATP <=> 4-phosphopantothenate + ADP + H+ | cytosol | 2.7.1.33 | cii:CIMIT_03980 | -
(R)-4'-Phosphopantothenate:L-Cysteine Ligase | 4-phosphopantothenate + CTP + L-Cysteine => PPi + CMP + 2 H+ + (R)-4'-Phosphopantothenoyl-L-cysteine | cytosol | 6.3.2.5 | cii:CIMIT_06770 | -

Subsystem: Pantothenate and CoA biosynthesis